Butanoate metabolism - Acinetobacter chenhuanii
KEGG pathway achu00650
Organism: Acinetobacter chenhuanii (Prokaryotes > Bacteria > other Gammaproteobacteria > Acinetobacter)
Derived from the reference map by orthology, which does not show that the pathway is active here.
Only part of this genome's gene assignments is listed here.
Class: Metabolism > Carbohydrate metabolism

Reactions
- 4-Aminobutanoate <=> Succinate semialdehyde. 4-Aminobutanoate + 2-Oxoglutarate <=> Succinate semialdehyde + L-Glutamate (R01648, EC 2.6.1.19). Catalysed by 4-aminobutyrate aminotransferase: gabT (ABLB96_01610).
- Succinate <=> Fumarate. Quinone + Succinate <=> Hydroquinone + Fumarate (R02164, EC 1.3.5.1). Catalysed by succinate dehydrogenase flavoprotein subunit: sdhA (ABLB96_17135); succinate dehydrogenase membrane anchor subunit: sdhD (ABLB96_17140).
- Pyruvate => (S)-2-Acetolactate. (S)-2-Acetolactate + CO2 <=> 2 Pyruvate (R00226, EC 2.2.1.6). Catalysed by acetolactate synthase I/III small subunit: ilvN (ABLB96_05430).
- (R)-Acetoin <=> (R,R)-Butane-2,3-diol. (R,R)-Butane-2,3-diol + NAD+ <=> (R)-Acetoin + NADH + H+ (R02946, EC 1.1.1.4). Catalysed by (R,R)-butanediol dehydrogenase / meso-butanediol dehydrogenase / diacetyl reductase: ABLB96_12015.
- Diacetyl => (R)-Acetoin. (R)-Acetoin + NAD+ <=> Diacetyl + NADH + H+ (R02855, EC 1.1.1.303). Catalysed by (R,R)-butanediol dehydrogenase / meso-butanediol dehydrogenase / diacetyl reductase: ABLB96_12015.
- Crotonoyl-CoA <=> (S)-3-Hydroxybutanoyl-CoA. (S)-3-Hydroxybutanoyl-CoA <=> Crotonoyl-CoA + H2O (R03026, EC 4.2.1.17). Catalysed by 3-hydroxyacyl-CoA dehydrogenase / enoyl-CoA hydratase / 3-hydroxybutyryl-CoA epimerase: ABLB96_17890; 3-hydroxyacyl-CoA dehydrogenase / enoyl-CoA hydratase / 3-hydroxybutyryl-CoA epimerase / enoyl-CoA isomerase: fadB (ABLB96_04190).
- (S)-3-Hydroxybutanoyl-CoA <=> Acetoacetyl-CoA. (S)-3-Hydroxybutanoyl-CoA + NAD+ <=> Acetoacetyl-CoA + NADH + H+ (R01975, EC 1.1.1.35). Catalysed by 3-hydroxyacyl-CoA dehydrogenase / enoyl-CoA hydratase / 3-hydroxybutyryl-CoA epimerase: ABLB96_17890; 3-hydroxyacyl-CoA dehydrogenase / enoyl-CoA hydratase / 3-hydroxybutyryl-CoA epimerase / enoyl-CoA isomerase: fadB.
- (S)-3-Hydroxybutanoyl-CoA <=> (R)-3-Hydroxybutanoyl-CoA (R03276, EC 5.1.2.3). Catalysed by 3-hydroxyacyl-CoA dehydrogenase / enoyl-CoA hydratase / 3-hydroxybutyryl-CoA epimerase: ABLB96_17890; 3-hydroxyacyl-CoA dehydrogenase / enoyl-CoA hydratase / 3-hydroxybutyryl-CoA epimerase / enoyl-CoA isomerase: fadB.
- meso-2,3-Butanediol <=> (S)-Acetoin. meso-2,3-Butanediol + NAD+ <=> (S)-Acetoin + NADH + H+ (R10504, EC 1.1.1.-). Catalysed by (R,R)-butanediol dehydrogenase / meso-butanediol dehydrogenase / diacetyl reductase: ABLB96_12015.
